L-valine biosynthesis in Pararobbsia alpina

Class: Amino-acid biosynthesis. Proteins placed by automatic annotation (unreviewed entries).

Sub-pathway: L-valine from pyruvate
Step 1 of 4: acetolactate synthase (EC 2.2.1.6). Genes: ilvH (LMG28138_02051, A0A6S7B4X8), ilvI (LMG28138_02050, A0A6S7BBP3)
  2 pyruvate + H(+) = (2S)-2-acetolactate + CO2 [RHEA:25249]
Step 2 of 4: ketol-acid reductoisomerase (NADP(+)) (EC 1.1.1.86); ketol-acid reductoisomerase [NAD(P)(+)] (EC 1.1.1.383). Genes: ilvC (LMG28138_02052, A0A6S7BDU5)
  (2R)-2,3-dihydroxy-3-methylbutanoate + NADP(+) = (2S)-2-acetolactate + NADPH + H(+) [RHEA:22068]
  (2R,3R)-2,3-dihydroxy-3-methylpentanoate + NADP(+) = (S)-2-ethyl-2-hydroxy-3-oxobutanoate + NADPH + H(+) [RHEA:13493]
Step 3 of 4: dihydroxy-acid dehydratase (EC 4.2.1.9). Genes: ilvD (LMG28138_00126, A0A6S7ASC9)
  (2R,3R)-2,3-dihydroxy-3-methylpentanoate = (S)-3-methyl-2-oxopentanoate + H2O [RHEA:27694]
  (2R)-2,3-dihydroxy-3-methylbutanoate = 3-methyl-2-oxobutanoate + H2O [RHEA:24809]
Step 4 of 4: branched-chain-amino-acid transaminase (EC 2.6.1.42). Genes: ilvE (LMG28138_01014, A0A6S7C3N3)
  L-leucine + 2-oxoglutarate = 4-methyl-2-oxopentanoate + L-glutamate [RHEA:18321]
  L-valine + 2-oxoglutarate = 3-methyl-2-oxobutanoate + L-glutamate [RHEA:24813]
  L-isoleucine + 2-oxoglutarate = (S)-3-methyl-2-oxopentanoate + L-glutamate [RHEA:24801]
